Clusters of the STRING functional association network
Organism: Coffea canephora

Methyladenine glycosylase: A0A068TSC5, A0A068TWP8, A0A068U729, A0A068UIV3, A0A068UPM4
Mixed, incl. Plastid-lipid-associated protein, and Protein CHAPERONE-LIKE PROTEIN OF POR1-like: A0A068TMP7, A0A068TNK3, A0A068TPU1, A0A068TQG0, A0A068TRN3, A0A068TS45, A0A068TTC6, A0A068TVJ1, A0A068TW43, A0A068TW91, A0A068TZ52, A0A068U068, A0A068U1J8, A0A068U5V3, A0A068U6J9, A0A068U7D0, A0A068U8S8, A0A068U971, A0A068U9Y2, A0A068UA19, A0A068UAK2, A0A068UDU5, A0A068UFC8, A0A068UGC0, A0A068UH63, A0A068UI84, A0A068UIH9, A0A068UJC3, A0A068ULQ5, A0A068ULS2, A0A068UMB4, A0A068UN49, A0A068UNL3, A0A068UNM9, A0A068UPB2, A0A068URJ5, A0A068USC6, A0A068UU27, A0A068UUG6, A0A068UX69, A0A068UYT5, A0A068V1I4, A0A068V1V4, A0A068V2P5, A0A068V573, A0A068V6V0, A0A068V7L8, A0A068V8F3, A0A068V8Y6, A0A068VAU9, A0A068VD93, A0A068VE24, A0A068VET2, A0A068VIP3, A0A068VIS9, FIB4
Mostly uncharacterized, incl. Protein CHAPERONE-LIKE PROTEIN OF POR1-like , and Plastid-lipid-associated protein: A0A068TMP7, A0A068TNK3, A0A068TPU1, A0A068TQG0, A0A068TS45, A0A068TVJ1, A0A068TW91, A0A068TZ52, A0A068U068, A0A068U1J8, A0A068U5V3, A0A068U6J9, A0A068U8S8, A0A068U971, A0A068U9Y2, A0A068UA19, A0A068UAK2, A0A068UDU5, A0A068UFC8, A0A068UGC0, A0A068UH63, A0A068UI84, A0A068UIH9, A0A068UJC3, A0A068ULQ5, A0A068ULS2, A0A068UMB4, A0A068UN49, A0A068UNL3, A0A068UNM9, A0A068UU27, A0A068UUG6, A0A068UX69, A0A068V1I4, A0A068V1V4, A0A068V2P5, A0A068V573, A0A068V6V0, A0A068V7L8, A0A068V8F3, A0A068V8Y6, A0A068VAU9, A0A068VE24, A0A068VIP3, A0A068VIS9
Mixed, incl. Protein CHAPERONE-LIKE PROTEIN OF POR1-like , and CP12 domain: A0A068TQG0, A0A068TVJ1, A0A068TW91, A0A068TZ52, A0A068U068, A0A068U1J8, A0A068U5V3, A0A068U6J9, A0A068U971, A0A068U9Y2, A0A068UAK2, A0A068UDU5, A0A068UFC8, A0A068UH63, A0A068ULS2, A0A068UMB4, A0A068UU27, A0A068UUG6, A0A068V1V4, A0A068V2P5, A0A068V573, A0A068V6V0, A0A068V8F3, A0A068VE24, A0A068VIP3
Mixed, incl. CP12 domain, and Protein CHAPERONE-LIKE PROTEIN OF POR1-like: A0A068TVJ1, A0A068TW91, A0A068TZ52, A0A068U068, A0A068U1J8, A0A068U5V3, A0A068U6J9, A0A068UDU5, A0A068UFC8, A0A068ULS2, A0A068UMB4, A0A068UU27, A0A068UUG6, A0A068V1V4, A0A068V2P5, A0A068V8F3, A0A068VE24
Mixed, incl. Membrane bending, and Protein of unknown function DUF1517: A0A068TVJ1, A0A068ULS2, A0A068UMB4, A0A068UUG6, A0A068VE24
Protein CHAPERONE-LIKE PROTEIN OF POR1-like , and Protein of unknown function DUF3531: A0A068TW91, A0A068U068, A0A068U6J9, A0A068UDU5, A0A068V1V4
Mixed, incl. Chaperonin-like RbcX, and Protein CHAPERONE-LIKE PROTEIN OF POR1-like: A0A068TQG0, A0A068U971, A0A068UAK2, A0A068UH63, A0A068V6V0, A0A068VIP3
Mixed, incl. Plastid-lipid-associated protein, and Cytochrome b6f complex assembly: A0A068TMP7, A0A068TNK3, A0A068TPU1, A0A068TS45, A0A068U8S8, A0A068UA19, A0A068UI84, A0A068UIH9, A0A068UJC3, A0A068ULQ5, A0A068UN49, A0A068UNL3, A0A068UNM9, A0A068UX69, A0A068V1I4, A0A068V7L8, A0A068VAU9, A0A068VIS9
Mixed, incl. Cytochrome b6f complex assembly, and PAM68-like: A0A068TPU1, A0A068TS45, A0A068U8S8, A0A068UA19, A0A068UIH9, A0A068UJC3, A0A068UN49, A0A068UNL3, A0A068UNM9, A0A068V1I4, A0A068V7L8, A0A068VAU9, A0A068VIS9
Mixed, incl. CGLD27-like, and Chloroplast import apparatus Tic20-like: A0A068UIH9, A0A068UNL3, A0A068UNM9, A0A068V1I4, A0A068VIS9
Plastid-lipid-associated protein, and Blue (type 1) copper domain: A0A068TMP7, A0A068TNK3, A0A068UI84, A0A068ULQ5, A0A068UX69
Plastid-lipid-associated protein: A0A068TRN3, A0A068UPB2, A0A068UYT5, A0A068VD93, FIB4
PDDEXK-like family of unknown function, and CGLD27-like: A0A068TVW8, A0A068U2N7, A0A068UA33, A0A068V6H8, A0A068VGP9
N-terminal protein amino acid acetylation, and Acetyltransferase (GNAT) family: A0A068TPG6, A0A068TQ81, A0A068TRS4, A0A068TRW5, A0A068TTY8, A0A068TWA2, A0A068U5K7, A0A068U5S3, A0A068U8I3, A0A068U9E4, A0A068UCM0, A0A068UNT0, A0A068UPG5, A0A068UPI2, A0A068UPZ4, A0A068UQT3, A0A068UZM1, A0A068V1W4, A0A068V8V0, A0A068VAR7, A0A068VAW0
N-terminal protein amino acid acetylation, and NatA complex: A0A068TPG6, A0A068TQ81, A0A068TRS4, A0A068TRW5, A0A068U5S3, A0A068U9E4, A0A068UNT0, A0A068UPG5, A0A068UPI2, A0A068V1W4, A0A068V8V0, A0A068VAR7
NatA complex, and NatB complex: A0A068TQ81, A0A068TRW5, A0A068U5S3, A0A068U9E4, A0A068UNT0, A0A068V8V0
Acetyltransferase (GNAT) domain, and Glucosamine 6-phosphate N-acetyltransferase: A0A068TTY8, A0A068TWA2, A0A068U8I3, A0A068UPZ4, A0A068UZM1
SOUL heme-binding protein, and Protein of unknown function DUF2358: A0A068TTW5, A0A068U4B6, A0A068V4H0, A0A068V916, A0A068VID5
U4/U6 x U5 tri-snRNP complex, and U6 snRNA binding: A0A068TKM2, A0A068TMV4, A0A068TVA5, A0A068TVD0, A0A068TW35, LSM8, A0A068U2L9, A0A068U506, LSM5, A0A068U5X6, A0A068UHR9, A0A068UIM5, A0A068UIT0, A0A068US36, LSM3, A0A068V0B6, A0A068V4V9, LSM4, A0A068VB31, A0A068VBC1, A0A068VBE0, A0A068VE08, A0A068VF06
VDE lipocalin domain, and Protein FAM210A/B-like: A0A068U9D7, A0A068UF03, A0A068UW17, A0A068UZ06, A0A068VJL0
Mixed, incl. Catalytic domain of ctd-like phosphatases, and GROWING PLUS-END TRACKING 1/2: A0A068TRW0, A0A068UBN7, A0A068UHH9, A0A068UIL3, A0A068UJ63, A0A068UJD3, A0A068UK71, A0A068UMC7, A0A068UUE4, A0A068V5G3, A0A068V939, A0A068VBJ2, A0A068VI40
Mixed, incl. AWPM-19-like, and Coenzyme Q-binding protein COQ10, START domain: A0A068UHH9, A0A068UJ63, A0A068V939, A0A068VBJ2, A0A068VI40
U6 snRNP, and U4/U6 x U5 tri-snRNP complex: A0A068TMV4, A0A068TVA5, A0A068TVD0, LSM8, A0A068U2L9, A0A068U506, LSM5, A0A068UHR9, A0A068UIM5, LSM3, A0A068V0B6, LSM4, A0A068VB31, A0A068VBE0
Mixed, incl. GROWING PLUS-END TRACKING 1/2, and 25S rRNA (uridine-N(3))-methyltransferase BMT5-like: A0A068UJD3, A0A068UK71, A0A068UMC7, A0A068UUE4, A0A068V5G3
Mixed, incl. Phosphate bond hydrolysis by NUDT proteins, and Surfactant metabolism: A0A068TTI4, A0A068TV49, A0A068TXY8, A0A068U002, A0A068U5X0, A0A068U6L1, A0A068UEH3, A0A068UFH9, A0A068UJH6, A0A068UKZ0, A0A068UN91, A0A068UVX3, A0A068V1J8, A0A068V3C6, A0A068V3Q4, A0A068V4X9, A0A068V6A4, A0A068VHG8
Mixed, incl. Surfactant metabolism, and E3 ubiquitin-protein ligase RFWD3: A0A068TTI4, A0A068U002, A0A068U5X0, A0A068UEH3, A0A068UJH6, A0A068UKZ0, A0A068V1J8, A0A068V3C6, A0A068V3Q4, A0A068V4X9, A0A068V6A4, A0A068VHG8
Mixed, incl. E3 ubiquitin-protein ligase RFWD3, and Annealing activity: A0A068U002, A0A068U5X0, A0A068UJH6, A0A068V3C6, A0A068V3Q4, A0A068V6A4, A0A068VHG8
Lsm2-8 complex: LSM8, A0A068U506, LSM5, A0A068UIM5, LSM3
Surfactant metabolism, and Response to ammonium ion: A0A068TTI4, A0A068UEH3, A0A068UKZ0, A0A068V1J8, A0A068V4X9
RNA pyrophosphohydrolase RppH, and ADP-ribose diphosphatase activity: A0A068TV49, A0A068TXY8, A0A068UFH9, A0A068UN91, A0A068UVX3
Mostly uncharacterized, incl. BSD domain superfamily, and Protein Patronus: A0A068TN97, A0A068TPH7, A0A068TPI1, A0A068TS47, A0A068TSM5, A0A068TTH5, A0A068TYE4, A0A068U2N6, A0A068U393, A0A068U8W1, A0A068UB84, A0A068UCA2, A0A068UCH1, A0A068UD73, A0A068UJ04, A0A068US46, A0A068V2Z1, A0A068V6D1, A0A068V6V4, A0A068V9H4, A0A068VFF4
Mixed, incl. BSD domain superfamily, and Tetratricopeptide repeat: A0A068TN97, A0A068TPH7, A0A068TPI1, A0A068TTH5, A0A068TYE4, A0A068U393, A0A068UB84, A0A068UD73, A0A068US46, A0A068V6D1, A0A068V9H4
BSD domain, and Stem-specific protein TSJT1-like: A0A068TN97, A0A068TYE4, A0A068U393, A0A068V6D1, A0A068V9H4
Mixed, incl. Protein Patronus, and CLASP N terminal: A0A068TS47, A0A068U2N6, A0A068U8W1, A0A068UCA2, A0A068UJ04, A0A068VFF4
Mixed, incl. Nonaspanin (TM9SF), and Rhomboid-like superfamily: A0A068TM13, A0A068TMH0, A0A068TMP1, A0A068TNB8, A0A068TPJ1, A0A068TPN2, A0A068TQ07, A0A068TQT0, A0A068TQY4, A0A068TXS4, A0A068TY66, A0A068TZJ4, A0A068TZN6, A0A068U0N6, A0A068U3C0, A0A068U849, A0A068U8I2, A0A068U9T3, A0A068UA68, A0A068UAD3, A0A068UAY1, A0A068UAZ1, A0A068UAZ6, A0A068UB66, A0A068UCS2, A0A068UCT3, A0A068UDX6, A0A068UEI4, A0A068UET4, A0A068UH57, A0A068UHT7, A0A068UIQ7, A0A068UL81, A0A068UPS1, A0A068URM4, A0A068UT93, A0A068UZS9, A0A068V1X6, A0A068V6M4, A0A068V6X3, A0A068VAY8, A0A068VDI9, A0A068VEK0, A0A068VGM4, A0A068VI42, A0A068VIF7
Nonaspanin (TM9SF), and Lung seven transmembrane receptor: A0A068TMP1, A0A068TNB8, A0A068TPJ1, A0A068TPN2, A0A068TQT0, A0A068TZJ4, A0A068TZN6, A0A068U0N6, A0A068U9T3, A0A068UA68, A0A068UAD3, A0A068UAY1, A0A068UAZ1, A0A068UAZ6, A0A068UB66, A0A068UCS2, A0A068UCT3, A0A068UET4, A0A068UH57, A0A068UHT7, A0A068UPS1, A0A068URM4, A0A068UT93, A0A068V1X6, A0A068V6M4, A0A068V6X3, A0A068VDI9
Nonaspanin (TM9SF), and Lung seven transmembrane receptor: A0A068TMP1, A0A068TNB8, A0A068TPN2, A0A068TQT0, A0A068U0N6, A0A068U9T3, A0A068UA68, A0A068UAY1, A0A068UB66, A0A068UCS2, A0A068UCT3, A0A068UET4, A0A068UH57, A0A068UHT7, A0A068UPS1, A0A068URM4, A0A068UT93, A0A068V1X6, A0A068V6M4, A0A068V6X3, A0A068VDI9
Mixed, incl. Lung seven transmembrane receptor, and Probable O-methyltransferase UstE-like: A0A068TMP1, A0A068TNB8, A0A068TQT0, A0A068U0N6, A0A068U9T3, A0A068UET4, A0A068UPS1, A0A068UT93, A0A068V1X6, A0A068V6M4, A0A068V6X3
Mixed, incl. Probable O-methyltransferase UstE-like, and Lung seven transmembrane receptor: A0A068TMP1, A0A068TQT0, A0A068UET4, A0A068UPS1, A0A068V6M4, A0A068V6X3
